EMBL GEMs Treponema berlinense ATCC BAA 909: Pentose phosphate pathway
Organism: Treponema berlinense ATCC BAA 909
7 reactions and 5 genes.
The model file names no subsystems; reactions are grouped by the subsystem or pathway that their identifiers have in BiGG, VMH, KEGG or MetaCyc, so a group may be only a fragment of its pathway.

- 2-Dehydro-3-deoxy-D-gluconate 6-phosphate => Glyceraldehyde 3-phosphate + Pyruvate in the cytosol. 2-dehydro-3-deoxy-phosphogluconate aldolase (EC 4.1.2.55), encoded by eda [WP_078929684_1].
- Glyceraldehyde 3-phosphate + Sedoheptulose 7-phosphate <=> D-Erythrose 4-phosphate + D-Fructose 6-phosphate in the cytosol. Transaldolase (EC 2.2.1.2), no gene assigned.
- D-Erythrose 4-phosphate + D-Xylulose 5-phosphate <=> D-Fructose 6-phosphate + Glyceraldehyde 3-phosphate in the cytosol. Transketolase (EC 2.2.1.1), encoded by tkt [WP_078931338_1].
- Alpha-D-Ribose 5-phosphate + D-Xylulose 5-phosphate <=> Glyceraldehyde 3-phosphate + Sedoheptulose 7-phosphate in the cytosol. Transketolase (EC 2.2.1.1), encoded by tkt [WP_078931338_1].
- D-Glucose 6-phosphate <=> Beta D glucose 6 phosphate in the cytosol. Glucose 6 phosphate isomerase (EC 5.3.1.9), encoded by B5D47_RS03250 [WP_078930379_1].
- Alpha-D-Ribose 5-phosphate <=> D-Ribulose 5-phosphate in the cytosol. Ribose-5-phosphate isomerase (EC 5.3.1.6), encoded by rpiB [WP_078930080_1].
- D-Ribulose 5-phosphate <=> D-Xylulose 5-phosphate in the cytosol. Ribulose 5-phosphate 3-epimerase (EC 5.1.3.1), encoded by rpe [WP_078931266_1].

Genes: eda, B5D47_RS03250, rpe, rpiB, tkt